Folate biosynthesis - Fischerella sp. NIES-3754
KEGG pathway fis00790
Organism: Fischerella sp. NIES-3754 (Prokaryotes > Bacteria > Cyanobacteriota > Fischerella)
The steps and any description are KEGG's general ones. This genome's genes are matched to them by orthology.
Class: Metabolism > Metabolism of cofactors and vitamins

PreQ1 biosynthesis, GTP => 7-Aminomethyl-7-deazaguanine (module M00988, complete in this genome):
1) GTP => Formamidopyrimidine nucleoside triphosphate. GTP + H2O <=> Formamidopyrimidine nucleoside triphosphate (R00428, EC 3.5.4.16). Catalysed by GTP cyclohydrolase IA: FIS3754_06350.
2) Formamidopyrimidine nucleoside triphosphate => 2,5-Diaminopyrimidine nucleoside triphosphate. Formamidopyrimidine nucleoside triphosphate + H2O <=> 2,5-Diaminopyrimidine nucleoside triphosphate + Formate (R05046, EC 3.5.4.16). Catalysed by GTP cyclohydrolase IA: FIS3754_06350.
3) 2,5-Diaminopyrimidine nucleoside triphosphate <=> 2,5-Diamino-6-(5'-triphosphoryl-3',4'-trihydroxy-2'-oxopentyl)-amino-4-oxopyrimidine (R05048, EC 3.5.4.16). Catalysed by GTP cyclohydrolase IA: FIS3754_06350.
4) 2,5-Diamino-6-(5'-triphosphoryl-3',4'-trihydroxy-2'-oxopentyl)-amino-4-oxopyrimidine => 7,8-Dihydroneopterin 3'-triphosphate. 7,8-Dihydroneopterin 3'-triphosphate + H2O <=> 2,5-Diamino-6-(5'-triphosphoryl-3',4'-trihydroxy-2'-oxopentyl)-amino-4-oxopyrimidine (R04639, EC 3.5.4.16). Catalysed by GTP cyclohydrolase IA: FIS3754_06350.
5) 7,8-Dihydroneopterin 3'-triphosphate => 6-Carboxy-5,6,7,8-tetrahydropterin. 7,8-Dihydroneopterin 3'-triphosphate + H2O <=> 6-Carboxy-5,6,7,8-tetrahydropterin + Acetaldehyde + Triphosphate (R09959, EC 4.1.2.50). Catalysed by 6-pyruvoyltetrahydropterin/6-carboxytetrahydropterin synthase: FIS3754_47070, FIS3754_49970.
6) 6-Carboxy-5,6,7,8-tetrahydropterin => 7-Carboxy-7-carbaguanine. 6-Carboxy-5,6,7,8-tetrahydropterin <=> 7-Carboxy-7-carbaguanine + Ammonia (R10002, EC 4.3.99.3). Catalysed by 7-carboxy-7-deazaguanine synthase: FIS3754_49720.
7) 7-Carboxy-7-carbaguanine => 7-Cyano-7-carbaguanine. 2 ATP + Ammonia + 7-Carboxy-7-carbaguanine <=> 2 AMP + 2 Diphosphate + 7-Cyano-7-carbaguanine (R09978, EC 6.3.4.20). Catalysed by 7-cyano-7-deazaguanine synthase: FIS3754_37520.
8) 7-Cyano-7-carbaguanine => 7-Aminomethyl-7-carbaguanine. 7-Aminomethyl-7-carbaguanine + 2 NADP+ <=> 7-Cyano-7-carbaguanine + 2 NADPH + 2 H+ (R07605, EC 1.7.1.13). Catalysed by 7-cyano-7-deazaguanine reductase: FIS3754_47160.

Molybdenum cofactor biosynthesis, GTP => molybdenum cofactor (module M00880, complete in this genome):
1) GTP => (8S)-3',8-Cyclo-7,8-dihydroguanosine 5'-triphosphate. GTP + S-Adenosyl-L-methionine + Reduced acceptor <=> (8S)-3',8-Cyclo-7,8-dihydroguanosine 5'-triphosphate + 5'-Deoxyadenosine + L-Methionine + Acceptor (R09394, EC 4.1.99.22). Catalysed by GTP 3',8-cyclase: FIS3754_09250.
2) (8S)-3',8-Cyclo-7,8-dihydroguanosine 5'-triphosphate => Precursor Z. (8S)-3',8-Cyclo-7,8-dihydroguanosine 5'-triphosphate + H2O <=> Precursor Z + Diphosphate (R11372, EC 4.6.1.17). Catalysed by cyclic pyranopterin monophosphate synthase: FIS3754_35400.
3) Precursor Z => Molybdopterin. Precursor Z + 2 Thiocarboxy-[sulfur-carrier protein] <=> Molybdopterin + 2 Sulfur-carrier protein (R09395, EC 2.8.1.12). Catalysed by molybdopterin synthase catalytic subunit: FIS3754_05970.
4) Molybdopterin => Adenylated molybdopterin. ATP + Molybdopterin <=> Diphosphate + Adenylated molybdopterin (R09726, EC 2.7.7.75). Catalysed by molybdopterin adenylyltransferase: FIS3754_42730.
5) Adenylated molybdopterin => Molybdoenzyme molybdenum cofactor. Adenylated molybdopterin + Molybdate <=> Molybdoenzyme molybdenum cofactor + AMP + H2O (R09735, EC 2.10.1.1). Catalysed by molybdopterin molybdotransferase: FIS3754_10490.

Tetrahydrofolate biosynthesis, GTP => THF (module M00126, partly present):
1) GTP => Formamidopyrimidine nucleoside triphosphate. Reaction R00428 (FIS3754_06350), as in step 1 of module M00988.
2) Formamidopyrimidine nucleoside triphosphate => 2,5-Diaminopyrimidine nucleoside triphosphate. Reaction R05046 (FIS3754_06350), as in step 2 of module M00988.
3) 2,5-Diaminopyrimidine nucleoside triphosphate => 2,5-Diamino-6-(5'-triphosphoryl-3',4'-trihydroxy-2'-oxopentyl)-amino-4-oxopyrimidine. Reaction R05048 (FIS3754_06350), as in step 3 of module M00988.
4) 2,5-Diamino-6-(5'-triphosphoryl-3',4'-trihydroxy-2'-oxopentyl)-amino-4-oxopyrimidine => 7,8-Dihydroneopterin 3'-triphosphate. Reaction R04639 (FIS3754_06350), as in step 4 of module M00988.
5) 7,8-Dihydroneopterin 3'-triphosphate => Dihydroneopterin phosphate. Reaction R04638. No gene is listed for this step.
6) Dihydroneopterin phosphate => 7,8-Dihydroneopterin. Reaction R04621. No gene is listed for this step.
* Alternative to steps 5-6: 7,8-Dihydroneopterin 3'-triphosphate => 7,8-Dihydroneopterin. 7,8-Dihydroneopterin 3'-triphosphate + 3 H2O <=> 7,8-Dihydroneopterin + 3 Orthophosphate (R04620, EC 3.1.3.1). Catalysed by alkaline phosphatase: FIS3754_47970; alkaline phosphatase D: FIS3754_40020.
7) 7,8-Dihydroneopterin => 6-(Hydroxymethyl)-7,8-dihydropterin. 7,8-Dihydroneopterin <=> Glycolaldehyde + 6-(Hydroxymethyl)-7,8-dihydropterin (R03504, EC 4.1.2.25). Catalysed by 7,8-dihydroneopterin aldolase/epimerase/oxygenase: FIS3754_06200.
8) 6-(Hydroxymethyl)-7,8-dihydropterin => 6-Hydroxymethyl-7,8-dihydropterin diphosphate. ATP + 6-(Hydroxymethyl)-7,8-dihydropterin <=> AMP + 6-Hydroxymethyl-7,8-dihydropterin diphosphate (R03503, EC 2.7.6.3). Catalysed by 2-amino-4-hydroxy-6-hydroxymethyldihydropteridine diphosphokinase: FIS3754_26280.
9) From the product of step 7: 6-(Hydroxymethyl)-7,8-dihydropterin => Dihydropteroate. 6-(Hydroxymethyl)-7,8-dihydropterin + 4-Aminobenzoate <=> Dihydropteroate + H2O (R03066, EC 2.5.1.15). Catalysed by dihydropteroate synthase: FIS3754_20230.
10) From the product of step 8: 6-Hydroxymethyl-7,8-dihydropterin diphosphate => Dihydropteroate. 6-Hydroxymethyl-7,8-dihydropterin diphosphate + 4-Aminobenzoate <=> Diphosphate + Dihydropteroate (R03067, EC 2.5.1.15). Catalysed by dihydropteroate synthase: FIS3754_20230.
11) Dihydropteroate => Dihydrofolate. ATP + Dihydropteroate + L-Glutamate <=> ADP + Orthophosphate + Dihydrofolate (R02237, EC 6.3.2.12, 6.3.2.17). Catalysed by dihydrofolate synthase / folylpolyglutamate synthase: FIS3754_32390.
12) Dihydrofolate <=> Tetrahydrofolate. Reaction R00936 or R00939. No gene is listed for this step.

Further reactions:
* GTP => 2,5-Diamino-6-(5-phospho-D-ribosylamino)pyrimidin-4(3H)-one. GTP + 4 H2O <=> Formate + 2,5-Diamino-6-(5-phospho-D-ribosylamino)pyrimidin-4(3H)-one + 2 Orthophosphate (R00425, EC 3.5.4.25). Catalysed by 3,4-dihydroxy 2-butanone 4-phosphate synthase / GTP cyclohydrolase II: FIS3754_19950.
* 7,8-Dihydroneopterin 3'-triphosphate => 6-Pyruvoyltetrahydropterin. 7,8-Dihydroneopterin 3'-triphosphate <=> 6-Pyruvoyltetrahydropterin + Triphosphate (R04286, EC 4.2.3.12). Catalysed by 6-pyruvoyltetrahydropterin/6-carboxytetrahydropterin synthase: FIS3754_47070, FIS3754_49970.
* 7,8-Dihydroneopterin => 7,8-Dihydroxanthopterin. 7,8-Dihydroneopterin + Oxygen <=> 7,8-Dihydroxanthopterin + Formate + Glycolaldehyde (R11037, EC 1.13.11.81). Catalysed by 7,8-dihydroneopterin aldolase/epimerase/oxygenase: FIS3754_06200.
* 7,8-Dihydroneopterin <=> 7,8-Dihydromonapterin (R11073, EC 5.1.99.8). Catalysed by 7,8-dihydroneopterin aldolase/epimerase/oxygenase: FIS3754_06200.
* Tetrahydrofolate <=> THF-L-glutamate. ATP + Tetrahydrofolate + L-Glutamate <=> ADP + Orthophosphate + THF-L-glutamate (R00942, EC 6.3.2.17). Catalysed by dihydrofolate synthase / folylpolyglutamate synthase: FIS3754_32390.
* 4a-Hydroxytetrahydrobiopterin => Dihydrobiopterin. 4a-Hydroxytetrahydrobiopterin <=> Dihydrobiopterin + H2O (R04734, EC 4.2.1.96). Catalysed by 4a-hydroxytetrahydrobiopterin dehydratase: FIS3754_26260.
* Molybdoenzyme molybdenum cofactor => Guanylyl molybdenum cofactor. Molybdoenzyme molybdenum cofactor + GTP <=> Guanylyl molybdenum cofactor + Diphosphate (R11581, EC 2.7.7.77). Catalysed by molybdenum cofactor guanylyltransferase: FIS3754_39250.
* Chorismate => 4-Amino-4-deoxychorismate. Chorismate + L-Glutamine <=> 4-Amino-4-deoxychorismate + L-Glutamate (R01716, EC 2.6.1.85). Catalysed by para-aminobenzoate synthetase component I: FIS3754_33970.
* 4-Amino-4-deoxychorismate => 4-Aminobenzoate. 4-Amino-4-deoxychorismate <=> 4-Aminobenzoate + Pyruvate (R05553, EC 4.1.3.38). Catalysed by 4-amino-4-deoxychorismate lyase: FIS3754_01480.
* THF-polyglutamate <=> THF-polyglutamate. ATP + THF-polyglutamate(n) + L-Glutamate <=> ADP + Orthophosphate + THF-polyglutamate(n+1) (R04241, EC 6.3.2.17). Catalysed by dihydrofolate synthase / folylpolyglutamate synthase: FIS3754_32390.

Compounds on the reference map, across all species:
GTP; Tetrahydrofolate; 5-Phospho-alpha-D-ribose 1-diphosphate; 4-Hydroxybenzoate; Chorismate; Glycolaldehyde; Dihydrobiopterin; Tetrahydrobiopterin; Dihydrofolate; Folate; 4-Aminobenzoate; Sepiapterin; Dihydropteroate; 5,6,7,8-Tetrahydromethanopterin; 6-(Hydroxymethyl)-7,8-dihydropterin; 2,5-Diamino-6-(5-phospho-D-ribosylamino)pyrimidin-4(3H)-one; Pyrimidodiazepine; 7,8-Dihydrobiopterin; THF-polyglutamate; 6-Pyruvoyltetrahydropterin; 6-Lactoyl-5,6,7,8-tetrahydropterin; 6-Hydroxymethyl-7,8-dihydropterin diphosphate; 7,8-Dihydroneopterin; 7,8-Dihydroneopterin 3'-triphosphate; Formamidopyrimidine nucleoside triphosphate; 2,5-Diaminopyrimidine nucleoside triphosphate; Molybdopterin; Dihydroneopterin phosphate; Neopterin; 7,8-Dihydromethanopterin; 2,5-Diamino-6-(5'-triphosphoryl-3',4'-trihydroxy-2'-oxopentyl)-amino-4-oxopyrimidine; Biopterin; THF-L-glutamate; 4-Amino-4-deoxychorismate; 4a-Hydroxytetrahydrobiopterin; 7-Cyano-7-carbaguanine; 7-Aminomethyl-7-carbaguanine; Molybdoenzyme molybdenum cofactor; Precursor Z; Tetrahydrosarcinapterin; Adenylated molybdopterin; Guanylyl molybdenum cofactor; 6-Carboxy-5,6,7,8-tetrahydropterin; 7-Carboxy-7-carbaguanine; L-threo-Tetrahydrobiopterin; 4-(beta-D-Ribofuranosyl)aniline 5'-phosphate; N-[(7,8-Dihydropterin-6-yl)methyl]-4-(beta-D-ribofuranosyl)aniline 5'-phosphate; 7,8-Dihydroneopterin 2'-phosphate; 7,8-Dihydroneopterin 2',3'-cyclic phosphate; 5,6,7,8-Tetrahydromonapterin; 7,8-Dihydromonapterin; 7,8-Dihydroxanthopterin; 7,8-Dihydromonapterin 3'-triphosphate; 4-(beta-D-Ribofuranosyl)phenol 5'-phosphate; (8S)-3',8-Cyclo-7,8-dihydroguanosine 5'-triphosphate; Cytidylyl molybdenum cofactor; Thio-molybdenum cofactor; 6-(1'-Hydroxy-2'-oxopropyl)-tetrahydropterin

Modules complete in this genome:
* Molybdenum cofactor biosynthesis, GTP => molybdenum cofactor (M00880)
* PreQ1 biosynthesis, GTP => 7-Aminomethyl-7-deazaguanine (M00988)

Related pathways:
* Purine metabolism; Benzoate degradation; Phenylalanine, tyrosine and tryptophan biosynthesis; One carbon pool by folate; Methane metabolism
